Heme O biosynthesis in Rehaibacterium terrae

Class: Porphyrin-containing compound metabolism. Proteins placed by automatic annotation (unreviewed entries).

Sub-pathway: heme O from protoheme
Step 1 of 1: heme o synthase (EC 2.5.1.141). Genes: cyoE (HNQ58_000540, A0A7W7XY67)
  heme b + (2E,6E)-farnesyl diphosphate + H2O = Fe(II)-heme o + diphosphate [RHEA:28070]
